Phagosome - Onthophagus taurus (bull-headed dung beetle)
KEGG pathway otu04145
Organism: Onthophagus taurus (bull-headed dung beetle) (Eukaryotes > Animals > Insects > Coleoptera)
Projected from a reference pathway through KEGG orthologs, so not all of it need apply to this organism.
Class: Cellular Processes > Transport and catabolism

[Interactions and regulation (reference wiring, genes placed by orthology)]
  Rab5 binds Pi3K59F.
  The complex of Dhc64C/btv/Dlic + Rab7 binds the complex of 111416014 [TUBA] group (111416014 [TUBA], 111416016 [TUBA], 111416017 [TUBA], 111416107 [TUBA], 111418166 [TUBA], 111418884 [TUBA], 111418885 [TUBA], 111421538 [TUBA], 111422006 [TUBA], 111422896 [TUBA], 111429555 [TUBA], 111429556 [TUBA], 111429557 [TUBA]) + 111414399 [TUBB] group (111414399 [TUBB], 111415349 [TUBB], 111416694 [TUBB], 111420985 [TUBB], 111422046 [TUBB], 111423631 [TUBB], 111423807 [TUBB], 111423905 [TUBB], 111424428 [TUBB], 111424433 [TUBB], 111424437 [TUBB], 111428262 [TUBB]).
  111416014 [TUBA] group binds 111414399 [TUBB] group.

[Genes]
  111416349: syntaxin-7 [K13813]
  111423387: syntaxin-12-like [K13813]
  139432624: syntaxin-12-like [K13813]
  111416381: actin, muscle-like [K05692]
  111418949: actin, acrosomal process isoform [K05692]
  111421633: actin, muscle [K05692]
  111426160: actin-5C [K05692]
  Syx18 (111417728): syntaxin-18 [K08492]
  Sec22 (111422465): vesicle-trafficking protein SEC22b [K08517]
  Rab5 (111416883): ras-related protein Rab-5C [K07888]
  Pi3K59F (111419187): phosphatidylinositol 3-kinase catalytic subunit type 3 [K00914; EC 2.7.1.137]
  Hrs (111426506): hepatocyte growth factor-regulated tyrosine kinase substrate [K12182]
  111416830: V-type proton ATPase catalytic subunit [K02145; EC 7.1.2.2]
  Vha55 (111427267): V-type proton ATPase subunit [K02147]
  111420030: V-type proton ATPase subunit C-like [K02148]
  111420198: V-type proton ATPase subunit C-like [K02148]
  111429017: V-type proton ATPase subunit [K02149]
  Vha26 (111423183): V-type proton ATPase subunit E [K02150]
  Vha14-1 (111428390): V-type proton ATPase subunit F 1 [K02151]
  111417672: V-type proton ATPase subunit G-like [K02152]
  111417723: V-type proton ATPase subunit G-like [K02152]
  111416420: V-type proton ATPase subunit e 2-like [K02153]
  Vha100-1 (111413369): V-type proton ATPase 116 kDa subunit a 1 isoform X1 [K02154]
  Vha100-2 (111420099): V-type proton ATPase 116 kDa subunit a 1 isoform X1 [K02154]
  VhaAC39-1 (111424723): V-type proton ATPase subunit d [K02146]
  111428045: V-type proton ATPase subunit d-like [K02146]
  VhaSFD (111418438): V-type proton ATPase subunit H isoform X1 [K02144]
  Vha16-1 (111421175): V-type proton ATPase 16 kDa proteolipid subunit c [K02155]
  111425138: V-type proton ATPase 21 kDa proteolipid subunit c''-like [K03661]
  111425139: V-type proton ATPase 21 kDa proteolipid subunit c''-like [K03661]
  VhaAC45 (111425355): V-type proton ATPase subunit S1 [K03662]
  Rab7 (111415383): ras-related protein rab7 [K07897; EC 3.6.5.2]
  Dhc64C (111429173): dynein heavy chain, cytoplasmic isoform X1 [K10413]
  btv (111417641): cytoplasmic dynein 2 heavy chain 1 [K10414]
  Dlic (111424686): cytoplasmic dynein 1 light intermediate chain 2 [K10416]
  111416014: tubulin alpha-1 chain-like [K07374]
  111416016: tubulin alpha-1 chain-like [K07374]
  111416017: tubulin alpha-1 chain-like [K07374]
  111416107: tubulin alpha-3 chain [K07374]
  111418166: tubulin alpha-1 chain-like [K07374]
  111418884: tubulin alpha-1 chain [K07374]
  111418885: tubulin alpha-1 chain-like [K07374]
  111421538: LOW QUALITY PROTEIN: tubulin alpha-8 chain-like [K07374]
  111422006: tubulin alpha-1C chain-like [K07374]
  111422896: tubulin alpha-1 chain-like [K07374]
  111429555: tubulin alpha-1 chain-like [K07374]
  111429556: tubulin alpha-1 chain-like [K07374]
  111429557: tubulin alpha-1 chain-like [K07374]
  111414399: tubulin beta chain-like [K07375]
  111415349: tubulin beta-1 chain-like [K07375]
  111416694: tubulin beta chain-like [K07375]
  111420985: tubulin beta chain-like [K07375]
  111422046: tubulin beta chain-like [K07375]
  111423631: tubulin beta-1 chain-like [K07375]
  111423807: tubulin beta-4B chain-like [K07375]
  111423905: tubulin beta-4B chain-like [K07375]
  111424428: tubulin beta-1 chain-like [K07375]
  111424433: tubulin beta-1 chain [K07375]
  111424437: tubulin beta-3 chain [K07375]
  111428262: tubulin beta chain-like [K07375]
  111424717: lysosome-associated membrane glycoprotein 2-like [K06528]
  fab1 (111426822): 1-phosphatidylinositol 3-phosphate 5-kinase [K00921; EC 2.7.1.150]
  Nos (111427474): nitric oxide synthase, salivary gland isoform X1 [K13240; EC 1.14.13.39]
  111420217: cathepsin L-like peptidase [K01365; EC 3.4.22.15]
  111420218: cathepsin L-like peptidase [K01365; EC 3.4.22.15]
  111424273: procathepsin L-like [K01365; EC 3.4.22.15]
  111429054: cathepsin K-like [K01365; EC 3.4.22.15]
  Sec61alpha (111417251): protein transport protein Sec61 subunit alpha [K10956]
  Sec61beta (111414980): protein transport protein Sec61 subunit beta [K09481]
  111427943: protein transport protein Sec61 subunit gamma [K07342]
  Calr (111418461): calreticulin [K08057]
  111414581: calnexin-like [K08054]
  mys (111421151): integrin beta-PS isoform X1 [K05719]
  111424793: integrin beta-PS-like [K05719]
  Tsp (111429184): cartilage oligomeric matrix protein [K04659]
  111417353: scavenger receptor class [K13885]
  111418042: ras-related protein Rac1 [K04392]
  111419927: ras-related protein rac-2-like [K04392]
  Mtl (111424032): ras-related C3 botulinum toxin substrate 1 [K04392]
  111427979: ras-like GTP-binding protein RhoL [K04392]
  111427980: ras-related protein ced-10-like [K04392]
  111427989: ras-related protein ced-10-like [K04392]
